One subsystem of Path2Models BMID000000140952, a genome-scale metabolic model of Desulfotomaculum kuznetsovii (strain DSM 6115 / VKM B-1805 / 17): 25 reactions and 36 genes.
The model assigns no subsystems; reactions are grouped by the KEGG pathway of their KEGG reaction, so a group may be only a fragment of its pathway. Arrows are two-way because the pipeline did not curate directions.

reaction | equation | compartment | EC | gene rule | PMID
ATP:L-aspartate 4-phosphotransferase | ATP + L-aspartate(1-) ⇌ 4-phosphonato-L-aspartic acid(2-) + ADP | intracellular | 2.7.2.4 | Desku_2525 or MetaCyc_GHV4_2566_MONOMER | -
L-Aspartate-4-semialdehyde:NADP+ oxidoreductase (phosphorylating) | H(+) + 4-phosphonato-L-aspartic acid(2-) + NADPH ⇌ L-aspartate 4-semialdehyde + NADP(+) + phosphate | intracellular | 1.2.1.11 | Desku_2526 or MetaCyc_GHV4_2567_MONOMER | -
L-Homoserine:NAD+ oxidoreductase | H(+) + NADH(2-) + L-aspartate 4-semialdehyde ⇌ L-homoserine zwitterion + NAD(+) | intracellular | 1.1.1.3 | Desku_1833 | -
L-homoserine:NADP+ oxidoreductase | H(+) + L-aspartate 4-semialdehyde + NADPH ⇌ L-homoserine zwitterion + NADP(+) | intracellular | 1.1.1.3 | Desku_1833 or MetaCyc_GHV4_1870_MONOMER | -
3-Mercaptolactate:NAD+ oxidoreductase | H(+) + NADH(2-) + 3-mercaptopyruvate ⇌ NAD(+) + 3-Mercaptolactate | intracellular | 1.1.1.27 | Desku_2901 | -
(R)-2-hydroxyacid:NAD+ oxidoreductase | H(+) + NADH(2-) + 3-sulfonatopyruvate(2-) ⇌ NAD(+) + (S)-3-sulfolactate | intracellular | 1.1.1.272, 1.1.1.310 | Desku_0182 | -
5-Methylthio-5-deoxy-D-ribose-1-phosphate ketol-isomerase | S-methyl-5-thio-alpha-D-ribose 1-phosphate(2-) ⇌ S-methyl-5-thio-D-ribulose 1-phosphate(2-) | intracellular | 5.3.1.23 | Desku_2280 or MetaCyc_GHV4_2321_MONOMER | -
S-methyl-5'-thioadenosine:phosphate S-methyl-5-thio-alpha-D-ribosyl-transferase | adenine + S-methyl-5-thio-alpha-D-ribose 1-phosphate(2-) ⇌ 5'-S-methyl-5'-thioadenosine + phosphate | intracellular | 2.4.2.28 | Desku_1451 or Desku_2281 or MetaCyc_GHV4_2322_MONOMER | -
S-adenosylmethioninamine:putrescine 3-aminopropyltransferase | H(+) + spermidine(3+) + 5'-S-methyl-5'-thioadenosine ⇌ putrescine + S-adenosylmethioninaminium | intracellular | 2.5.1.16 | Desku_1068 or MetaCyc_GHV4_1093_MONOMER | -
S-adenosyl-L-methionine carboxy-lyase [(5-deoxy-5-adenosyl)(3-aminopropyl)methylsulfonium-forming] | H(+) + S-adenosyl-L-methionine ⇌ CO(2) + S-adenosylmethioninaminium | intracellular | 4.1.1.50 | Desku_1555 or MetaCyc_GHV4_1129_MONOMER or MetaCyc_GHV4_1591_MONOMER | -
S-adenosylmethioninamine:spermidine 3-aminopropyltransferase | H(+) + 5'-S-methyl-5'-thioadenosine + spermine(4+) ⇌ spermidine(3+) + S-adenosylmethioninaminium | intracellular | 2.5.1.16, 2.5.1.22 | Desku_1068 | -
S-Adenosyl-L-homocysteine hydrolase | S-adenosyl-L-homocysteine + H2O ⇌ homocysteine zwitterion + adenosine | intracellular | 3.3.1.1 | Desku_2279 or MetaCyc_GHV4_2320_MONOMER | -
5-Methyltetrahydrofolate:L-homocysteine S-methyltransferase | L-methionine zwitterion + (6S)-5,6,7,8-tetrahydrofolate ⇌ homocysteine zwitterion + 5-methyltetrahydrofolate(2-) | intracellular | 2.1.1.13, 2.1.1.14 | Desku_2712 or MetaCyc_GHV4_2757_MONOMER or MetaCyc_GHV4_2758_MONOMER | -
S-Adenosyl-L-methionine:L-homocysteine S-methyltransferase | H(+) + S-adenosyl-L-homocysteine + L-methionine zwitterion ⇌ homocysteine zwitterion + S-adenosyl-L-methionine | intracellular | 2.1.1.-, 2.1.1.10 | Desku_2712 | -
ATP:L-methionine S-adenosyltransferase | H2O + ATP + L-methionine zwitterion ⇌ diphosphate(3-) + S-adenosyl-L-methionine + phosphate | intracellular | 2.5.1.6 | Desku_3358 or MetaCyc_GHV4_3411_MONOMER | -
Trimethylaminoacetate:L-homosysteine S-methyltransferase | homocysteine zwitterion + betaine ⇌ N,N-dimethylglycine zwitterion + L-methionine zwitterion | intracellular | 2.1.1.5 | Desku_2712 | -
5-Methyltetrahydropteroyltri-L-glutamate:L-homocysteine S-methyltransferase | homocysteine zwitterion + 5-methyltetrahydropteroyltri-L-glutamate(4-) ⇌ tetrahydropteroyltri-L-glutamate(4-) + L-methionine zwitterion | intracellular | 2.1.1.14 | Desku_2712 | -
O3-acetyl-L-serine:hydrogen-sulfide 2-amino-2-carboxyethyltransferase | acetate + L-cysteine zwitterion ⇌ O-acetyl-L-serine zwitterion + hydrogen sulfide | intracellular | 2.5.1.47, 2.5.1.49, 2.5.1.65, 4.2.99.8 | Desku_0550 or MetaCyc_GHV4_563_MONOMER | -
acetyl-CoA:L-serine O-acetyltransferase | CoA + O-acetyl-L-serine zwitterion ⇌ acetyl-CoA(4-) + L-serine | intracellular | 2.3.1.30 | Desku_3143 or MetaCyc_GHV4_3193_MONOMER | -
O3-Acetyl-L-serine acetate-lyase (adding hydrogen sulfide) | H(+) + S-sulfo-L-cysteine + acetate ⇌ trioxidosulfanidosulfate(1-) + O-acetyl-L-serine zwitterion | intracellular | 2.5.1.47, 2.5.1.48 | MetaCyc_GHV4_563_MONOMER | -
L-cysteate:2-oxoglutarate aminotransferase | 2-oxoglutarate + L-cysteate(1-) ⇌ 3-sulfonatopyruvate(2-) + L-glutamate | intracellular | 2.6.1.1 | Desku_1268 or Desku_1302 or MetaCyc_GHV4_1298_MONOMER or MetaCyc_GHV4_1332_MONOMER or MetaCyc_GHV4_3533_MONOMER | -
3-sulfino-L-alanine:2-oxoglutarate aminotransferase | 2-oxoglutarate + 3-sulfino-L-alanine ⇌ 3-sulfinyl-pyruvate + L-glutamate | intracellular | 2.6.1.-, 2.6.1.1 | Desku_1268 or Desku_1302 | -
L-Cysteine:2-oxoglutarate aminotransferase | 2-oxoglutarate + L-cysteine zwitterion ⇌ 3-mercaptopyruvate + L-glutamate | intracellular | 2.6.1.1, 2.6.1.3 | Desku_1268 or Desku_1302 | -
L-cysteine:2-oxoglutarate aminotransferase | 2-oxoglutarate + L-cysteine zwitterion ⇌ 3-mercaptopyruvate + glutamate(1-) | intracellular | 2.6.1.1 | Desku_1268 or Desku_1302 | -
3-sulfolactate bisulfite-lyase | pyruvate + HSO(3)(-) ⇌ 3-sulfonatolactate(2-) | intracellular | 4.4.1.24 | Desku_3257 or Desku_3258 | -

Subsystem: Cysteine and methionine metabolism